Organism: Atractosteus spatula. Proteins placed by automatic annotation (unreviewed entries).

Member. Genes: Ptgs2 (GTO95_0005066, A0A8J7NHF3)
  (9Z,12Z)-octadecadienoate + AH2 + O2 = (9R)-hydroxy-(10E,12Z)-octadecadienoate + A + H2O [RHEA:75447]
  (9Z,12Z)-octadecadienoate + AH2 + O2 = (9S)-hydroxy-(10E,12Z)-octadecadienoate + A + H2O [RHEA:75459]
  (9Z,12Z)-octadecadienoate + AH2 + O2 = (13S)-hydroxy-(9Z,11E)-octadecadienoate + A + H2O [RHEA:75451]
  (9Z,12Z)-octadecadienoate + AH2 + O2 = (13R)-hydroxy-(9Z,11E)-octadecadienoate + A + H2O [RHEA:75455]
Other members. Genes: Ptgs1 (GTO95_0013385, A0A8J7P1V7)

Pathway: prostaglandin biosynthesis (lipid metabolism) in Atractosteus spatula.
